Osmoregulated periplasmic glucan (OPG) biosynthesis in Halomonas urumqiensis

Class: Glycan metabolism. Proteins placed by automatic annotation (unreviewed entries).

Other members. Genes: C1H70_16990 (A0A2N7UDY9)
